Organism: Oryza glumaepatula
Source: PlantRegMap
Method: promoter scan with the factor's binding motif, no further support

Genes with the motif in their promoter (681):
EPlOGLuG00000000039, EPlOGLuG00000000138, EPlOGLuG00000000196, EPlOGLuG00000000415, EPlOGLuG00000000527, EPlOGLuG00000000586, EPlOGLuG00000000636, EPlOGLuG00000000726, EPlOGLuG00000000744, EPlOGLuG00000000847, EPlOGLuG00000000918, EPlOGLuG00000000964, EPlOGLuG00000000996, EPlOGLuG00000001013, EPlOGLuG00000001121, EPlOGLuG00000001190, EPlOGLuG00000001229, EPlOGLuG00000001284, EPlOGLuG00000001334, EPlOGLuG00000001446, EPlOGLuG00000001547, EPlOGLuG00000001559, EPlOGLuG00000001647, EPlOGLuG00000001825, EPlOGLuG00000001874,
EPlOGLuG00000002036, EPlOGLuG00000002095, EPlOGLuG00000002154, EPlOGLuG00000002162, EPlOGLuG00000002241, EPlOGLuG00000002296, EPlOGLuG00000002307, EPlOGLuG00000002360, EPlOGLuG00000002676, EPlOGLuG00000002750, EPlOGLuG00000002830, EPlOGLuG00000002909, EPlOGLuG00000002942, EPlOGLuG00000003055, EPlOGLuG00000003245, EPlOGLuG00000003246, EPlOGLuG00000003340, EPlOGLuG00000003367, EPlOGLuG00000003407, EPlOGLuG00000003440, EPlOGLuG00000003442, EPlOGLuG00000003472, EPlOGLuG00000003551, EPlOGLuG00000003569, OGLUM01G00070,
OGLUM01G00670, OGLUM01G01990, OGLUM01G02840, OGLUM01G03370, OGLUM01G03560, OGLUM01G03820, OGLUM01G05420, OGLUM01G06080, OGLUM01G06900, OGLUM01G07240, OGLUM01G08250, OGLUM01G09710, OGLUM01G10290, OGLUM01G10930, OGLUM01G11040, OGLUM01G11460, OGLUM01G13180, OGLUM01G13400, OGLUM01G14490, OGLUM01G14820, OGLUM01G14930, OGLUM01G15060, OGLUM01G15410, OGLUM01G16530, OGLUM01G16870,
OGLUM01G17890, OGLUM01G17980, OGLUM01G20140, OGLUM01G21030, OGLUM01G21090, OGLUM01G21900, OGLUM01G22080, OGLUM01G22130, OGLUM01G22630, OGLUM01G22870, OGLUM01G23500, OGLUM01G23690, OGLUM01G24160, OGLUM01G24310, OGLUM01G24630, OGLUM01G24830, OGLUM01G26120, OGLUM01G27100, OGLUM01G28130, OGLUM01G28160, OGLUM01G28760, OGLUM01G30920, OGLUM01G30960, OGLUM01G31340, OGLUM01G32410,
OGLUM01G33110, OGLUM01G33280, OGLUM01G35180, OGLUM01G36600, OGLUM01G38230, OGLUM01G38430, OGLUM01G38800, OGLUM01G38980, OGLUM01G39030, OGLUM01G39560, OGLUM01G40840, OGLUM01G40910, OGLUM01G41940, OGLUM01G42080, OGLUM01G42830, OGLUM01G43960, OGLUM01G44520, OGLUM01G46080, OGLUM01G46530, OGLUM01G46600, OGLUM01G46740, OGLUM01G46750, OGLUM01G46900, OGLUM01G47130, OGLUM01G47530,
OGLUM01G47610, OGLUM01G47620, OGLUM01G47650, OGLUM01G47890, OGLUM01G48430, OGLUM01G48590, OGLUM01G48620, OGLUM01G48900, OGLUM01G49220, OGLUM01G49780, OGLUM02G00140, OGLUM02G00380, OGLUM02G00550, OGLUM02G00570, OGLUM02G00710, OGLUM02G01290, OGLUM02G01570, OGLUM02G02300, OGLUM02G03490, OGLUM02G04260, OGLUM02G04270, OGLUM02G04370, OGLUM02G04870, OGLUM02G05590, OGLUM02G05830,
OGLUM02G07840, OGLUM02G07970, OGLUM02G08640, OGLUM02G08750, OGLUM02G09570, OGLUM02G09600, OGLUM02G09770, OGLUM02G10280, OGLUM02G10410, OGLUM02G11040, OGLUM02G11230, OGLUM02G12060, OGLUM02G12690, OGLUM02G13690, OGLUM02G15940, OGLUM02G16590, OGLUM02G17390, OGLUM02G17840, OGLUM02G19200, OGLUM02G19780, OGLUM02G20680, OGLUM02G20960, OGLUM02G21040, OGLUM02G21760, OGLUM02G22220,
OGLUM02G22310, OGLUM02G22830, OGLUM02G23040, OGLUM02G23070, OGLUM02G23540, OGLUM02G23890, OGLUM02G24740, OGLUM02G24780, OGLUM02G25380, OGLUM02G25490, OGLUM02G26000, OGLUM02G26790, OGLUM02G27200, OGLUM02G28320, OGLUM02G28690, OGLUM02G29030, OGLUM02G29110, OGLUM02G32810, OGLUM02G32860, OGLUM02G34590, OGLUM02G35510, OGLUM02G35650, OGLUM02G36070, OGLUM02G36690, OGLUM02G37260,
OGLUM02G37520, OGLUM02G37600, OGLUM02G38260, OGLUM02G38660, OGLUM02G38820, OGLUM02G39270, OGLUM03G00200, OGLUM03G00420, OGLUM03G00640, OGLUM03G01250, OGLUM03G01500, OGLUM03G01860, OGLUM03G03330, OGLUM03G03820, OGLUM03G03890, OGLUM03G06340, OGLUM03G06550, OGLUM03G06720, OGLUM03G07370, OGLUM03G07430, OGLUM03G07690, OGLUM03G07700, OGLUM03G07810, OGLUM03G07860, OGLUM03G08530,
OGLUM03G09390, OGLUM03G11810, OGLUM03G13270, OGLUM03G14970, OGLUM03G15900, OGLUM03G16340, OGLUM03G16840, OGLUM03G18260, OGLUM03G19780, OGLUM03G20400, OGLUM03G21490, OGLUM03G21610, OGLUM03G22000, OGLUM03G22030, OGLUM03G22830, OGLUM03G23320, OGLUM03G25200, OGLUM03G25690, OGLUM03G25850, OGLUM03G26120, OGLUM03G26660, OGLUM03G27210, OGLUM03G27330, OGLUM03G29350, OGLUM03G30010,
OGLUM03G31060, OGLUM03G31710, OGLUM03G32190, OGLUM03G32620, OGLUM03G33850, OGLUM03G34520, OGLUM03G36350, OGLUM03G37070, OGLUM03G37720, OGLUM03G38450, OGLUM03G39570, OGLUM03G39870, OGLUM03G40340, OGLUM03G41490, OGLUM04G00190, OGLUM04G00290, OGLUM04G00590, OGLUM04G00600, OGLUM04G01620, OGLUM04G01820, OGLUM04G01880, OGLUM04G02330, OGLUM04G02360, OGLUM04G02730, OGLUM04G03730,
OGLUM04G04470, OGLUM04G06290, OGLUM04G07430, OGLUM04G08490, OGLUM04G08740, OGLUM04G09790, OGLUM04G10590, OGLUM04G12020, OGLUM04G12130, OGLUM04G12440, OGLUM04G14800, OGLUM04G14830, OGLUM04G14890, OGLUM04G15010, OGLUM04G15800, OGLUM04G16120, OGLUM04G16940, OGLUM04G17460, OGLUM04G17940, OGLUM04G19370, OGLUM04G19780, OGLUM04G20940, OGLUM04G21910, OGLUM04G22060, OGLUM04G23280,
OGLUM04G24310, OGLUM04G24520, OGLUM04G25040, OGLUM04G25380, OGLUM04G26850, OGLUM04G28120, OGLUM04G30880, OGLUM05G00110, OGLUM05G00690, OGLUM05G00700, OGLUM05G00810, OGLUM05G00880, OGLUM05G01800, OGLUM05G02640, OGLUM05G02790, OGLUM05G02860, OGLUM05G03090, OGLUM05G03510, OGLUM05G03930, OGLUM05G05030, OGLUM05G05060, OGLUM05G06110, OGLUM05G06690, OGLUM05G07050, OGLUM05G07560,
OGLUM05G08650, OGLUM05G09930, OGLUM05G11140, OGLUM05G12420, OGLUM05G14190, OGLUM05G14210, OGLUM05G14870, OGLUM05G14890, OGLUM05G15000, OGLUM05G15180, OGLUM05G15960, OGLUM05G16720, OGLUM05G17180, OGLUM05G17470, OGLUM05G17730, OGLUM05G18220, OGLUM05G18360, OGLUM05G18720, OGLUM05G20390, OGLUM05G21040, OGLUM05G21540, OGLUM05G23700, OGLUM05G23920, OGLUM05G24520, OGLUM05G24690,
OGLUM05G24700, OGLUM05G25330, OGLUM05G26110, OGLUM05G26760, OGLUM05G27310, OGLUM05G29020, OGLUM05G29170, OGLUM06G00060, OGLUM06G00590, OGLUM06G01380, OGLUM06G01860, OGLUM06G02260, OGLUM06G02300, OGLUM06G02640, OGLUM06G03430, OGLUM06G03630, OGLUM06G04460, OGLUM06G05250, OGLUM06G05320, OGLUM06G05330, OGLUM06G05360, OGLUM06G06180, OGLUM06G06750, OGLUM06G07570, OGLUM06G08330,
OGLUM06G09030, OGLUM06G09360, OGLUM06G11060, OGLUM06G11410, OGLUM06G11640, OGLUM06G12000, OGLUM06G12120, OGLUM06G12540, OGLUM06G12600, OGLUM06G12960, OGLUM06G13230, OGLUM06G13360, OGLUM06G13550, OGLUM06G13650, OGLUM06G14400, OGLUM06G14560, OGLUM06G14950, OGLUM06G15530, OGLUM06G16450, OGLUM06G16900, OGLUM06G17400, OGLUM06G18440, OGLUM06G18470, OGLUM06G20100, OGLUM06G20240,
OGLUM06G20660, OGLUM06G21290, OGLUM06G21820, OGLUM06G22740, OGLUM06G22760, OGLUM06G22770, OGLUM06G23000, OGLUM06G23300, OGLUM06G24310, OGLUM06G24400, OGLUM06G24480, OGLUM06G25340, OGLUM06G25440, OGLUM06G25580, OGLUM06G25690, OGLUM06G25710, OGLUM06G25740, OGLUM06G26730, OGLUM06G26890, OGLUM06G26900, OGLUM06G26990, OGLUM06G27750, OGLUM06G29650, OGLUM07G00070, OGLUM07G00570,
OGLUM07G01150, OGLUM07G01780, OGLUM07G02080, OGLUM07G02330, OGLUM07G02550, OGLUM07G03740, OGLUM07G04530, OGLUM07G04690, OGLUM07G05680, OGLUM07G06010, OGLUM07G08790, OGLUM07G08820, OGLUM07G13040, OGLUM07G13420, OGLUM07G13780, OGLUM07G14870, OGLUM07G16280, OGLUM07G16940, OGLUM07G17930, OGLUM07G18380, OGLUM07G18810, OGLUM07G19270, OGLUM07G19540, OGLUM07G19810, OGLUM07G20840,
OGLUM07G21090, OGLUM07G21570, OGLUM07G21970, OGLUM07G22090, OGLUM07G22440, OGLUM07G23040, OGLUM07G23340, OGLUM07G23360, OGLUM07G23490, OGLUM07G23550, OGLUM07G23990, OGLUM07G24030, OGLUM07G24050, OGLUM07G26350, OGLUM07G26440, OGLUM07G27220, OGLUM07G27380, OGLUM08G00100, OGLUM08G00520, OGLUM08G01130, OGLUM08G01760, OGLUM08G02320, OGLUM08G02820, OGLUM08G03530, OGLUM08G03660,
OGLUM08G03740, OGLUM08G03870, OGLUM08G04750, OGLUM08G05180, OGLUM08G05310, OGLUM08G05660, OGLUM08G05830, OGLUM08G05940, OGLUM08G06130, OGLUM08G06190, OGLUM08G06670, OGLUM08G07140, OGLUM08G07990, OGLUM08G08570, OGLUM08G08750, OGLUM08G10070, OGLUM08G11150, OGLUM08G11480, OGLUM08G11930, OGLUM08G13510, OGLUM08G14540, OGLUM08G14790, OGLUM08G15370, OGLUM08G15970, OGLUM08G17710,
OGLUM08G17730, OGLUM08G19310, OGLUM08G20550, OGLUM08G20960, OGLUM08G21610, OGLUM08G22080, OGLUM08G22100, OGLUM08G22640, OGLUM08G23170, OGLUM08G23590, OGLUM08G24000, OGLUM08G24530, OGLUM08G24830, OGLUM08G24900, OGLUM09G03430, OGLUM09G04890, OGLUM09G05320, OGLUM09G06060, OGLUM09G06480, OGLUM09G07580, OGLUM09G07740, OGLUM09G07860, OGLUM09G08600, OGLUM09G08920, OGLUM09G09570,
OGLUM09G09820, OGLUM09G12320, OGLUM09G15510, OGLUM09G16480, OGLUM09G16920, OGLUM09G18600, OGLUM09G19570, OGLUM09G20320, OGLUM09G20640, OGLUM09G20760, OGLUM10G00060, OGLUM10G00360, OGLUM10G00760, OGLUM10G00800, OGLUM10G01170, OGLUM10G01470, OGLUM10G02110, OGLUM10G02730, OGLUM10G05390, OGLUM10G06310, OGLUM10G07320, OGLUM10G08220, OGLUM10G08460, OGLUM10G08950, OGLUM10G09300,
OGLUM10G09390, OGLUM10G09400, OGLUM10G09920, OGLUM10G09950, OGLUM10G10280, OGLUM10G10840, OGLUM10G11880, OGLUM10G12610, OGLUM10G12620, OGLUM10G12630, OGLUM10G12700, OGLUM10G13280, OGLUM10G13370, OGLUM10G13820, OGLUM10G14100, OGLUM10G15610, OGLUM10G16790, OGLUM10G17040, OGLUM10G17320, OGLUM10G17490, OGLUM10G17850, OGLUM10G18030, OGLUM10G18050, OGLUM10G18170, OGLUM10G18340,
OGLUM10G18490, OGLUM10G18650, OGLUM10G19240, OGLUM10G19550, OGLUM10G19580, OGLUM10G19740, OGLUM11G00110, OGLUM11G00150, OGLUM11G02110, OGLUM11G02350, OGLUM11G02840, OGLUM11G03290, OGLUM11G03360, OGLUM11G03410, OGLUM11G03790, OGLUM11G04350, OGLUM11G06480, OGLUM11G06850, OGLUM11G08200, OGLUM11G08380, OGLUM11G08790, OGLUM11G09030, OGLUM11G09050, OGLUM11G09860, OGLUM11G10240,
OGLUM11G10740, OGLUM11G11280, OGLUM11G11370, OGLUM11G11740, OGLUM11G13990, OGLUM11G14090, OGLUM11G14360, OGLUM11G14620, OGLUM11G14630, OGLUM11G14830, OGLUM11G15090, OGLUM11G15520, OGLUM11G16110, OGLUM11G16280, OGLUM11G16800, OGLUM11G17010, OGLUM11G17270, OGLUM11G17490, OGLUM11G17500, OGLUM11G17530, OGLUM11G17590, OGLUM11G17710, OGLUM11G18100, OGLUM11G19020, OGLUM11G19330,
OGLUM11G19340, OGLUM11G20100, OGLUM11G20170, OGLUM11G21430, OGLUM11G21440, OGLUM11G21640, OGLUM11G21870, OGLUM11G22070, OGLUM11G22240, OGLUM11G22270, OGLUM11G22860, OGLUM12G00160, OGLUM12G00450, OGLUM12G01740, OGLUM12G04160, OGLUM12G04800, OGLUM12G05090, OGLUM12G05330, OGLUM12G05490, OGLUM12G05520, OGLUM12G05870, OGLUM12G05890, OGLUM12G06190, OGLUM12G06670, OGLUM12G06780,
OGLUM12G07210, OGLUM12G07620, OGLUM12G08160, OGLUM12G08490, OGLUM12G09270, OGLUM12G09740, OGLUM12G09890, OGLUM12G11610, OGLUM12G13760, OGLUM12G13880, OGLUM12G15070, OGLUM12G15550, OGLUM12G16030, OGLUM12G17460, OGLUM12G17860, OGLUM12G18020, OGLUM12G18670, OGLUM12G18720, OGLUM12G18910, OGLUM12G19220, OGLUM12G19400, OGLUM12G19790, OGLUM12G20470, OGLUM12G20480, OGLUM12G21030,
OGLUM12G21110, OGLUM12G21380, OGLUM12G21720, OGLUM12G21760, OGLUM12G21790, OGLUM12G21930

Regulon: OGLUM05G12430 targets
